Fluorobenzoate degradation - Bradyrhizobium oligotrophicum
KEGG pathway aol00364
Organism: Bradyrhizobium oligotrophicum (Prokaryotes > Bacteria > Alphaproteobacteria > Bradyrhizobium)
Projected from a reference pathway through KEGG orthologs, so not all of it need apply to this organism.
Class: Metabolism > Xenobiotics biodegradation and metabolism

Reactions:
  2-Bromomaleylacetate => 2-Maleylacetate. 2-Bromomaleylacetate + NADH + H+ <=> 2-Maleylacetate + NAD+ + Bromide (R07781, EC 1.3.1.32). Catalysed by maleylacetate reductase: S58_16210.
  Bromoxynil => 3,5-Dibromo-4-hydroxybenzamide. Bromoxynil + H2O <=> 3,5-Dibromo-4-hydroxybenzamide (R07780, EC 4.2.1.84). Catalysed by nitrile hydratase subunit alpha: S58_38940; nitrile hydratase subunit beta: S58_38950.
  3-Fluorocatechol => 2-Fluoro-cis,cis-muconate. 3-Fluorocatechol + Oxygen <=> 2-Fluoro-cis,cis-muconate (R08114, EC 1.13.11.1). Catalysed by catechol 1,2-dioxygenase: S58_71050.
  5-Fluoromuconolactone => 2-Maleylacetate. 5-Fluoromuconolactone + H2O <=> 2-Maleylacetate + Hydrofluoric acid (R08120, EC 3.1.1.45). Catalysed by carboxymethylenebutenolidase: S58_23020, S58_34660, S58_46680, S58_55690, S58_67370, S58_72810.
  4-Fluorocatechol => 3-Fluoro-cis,cis-muconate. 4-Fluorocatechol + Oxygen <=> 3-Fluoro-cis,cis-muconate (R08115, EC 1.13.11.1). Catalysed by catechol 1,2-dioxygenase: S58_71050.
  4-Fluoromuconolactone => 2-Maleylacetate. 4-Fluoromuconolactone + H2O <=> 2-Maleylacetate + Hydrofluoric acid (R08121, EC 3.1.1.45). Catalysed by carboxymethylenebutenolidase: S58_23020, S58_34660, S58_46680, S58_55690, S58_67370, S58_72810.
